Atrazine degradation - Rhizobium binxianense
KEGG pathway rbin00791
Organism: Rhizobium binxianense (Prokaryotes > Bacteria > Alphaproteobacteria > Rhizobium)
Genes are placed on KEGG's reference pathway by orthology. The organism may not use every step.
Class: Metabolism > Xenobiotics biodegradation and metabolism

Reactions
Urea => CO2. Urea + H2O <=> CO2 + 2 Ammonia (R00131, EC 3.5.1.5). Catalysed by urease subunit alpha: ureC (PO860_15770); urease subunit beta: PO860_15785; urease subunit gamma: PO860_15795.
Urea-1-carboxylate => CO2. Urea-1-carboxylate + H2O <=> 2 CO2 + 2 Ammonia (R00005, EC 3.5.1.54). Catalysed by allophanate hydrolase: PO860_09160.
Urea => HCO3-. Urea + 2 H2O <=> HCO3- + 2 Ammonia (R13420, EC 3.5.1.5). Catalysed by urease subunit alpha: ureC; urease subunit beta: PO860_15785; urease subunit gamma: PO860_15795.
